ethanol degradation II

Organism: Vitis vinifera
Source: GrapeCyc enzyme list, placed on PMN pathways by enzyme name (computationally predicted pathway/genome database)

Steps:
1. ethanol + NAD+ <=> acetaldehyde + NADH + H+ (EC 1.1.1.1; ALCOHOL-DEHYDROG-RXN)
   enzyme: alcohol dehydrogenase, encoded by Vitvi18g00444, Vitvi07g04173, Vitvi18g01223, Vitvi18g01226, Vitvi02g00244, Vitvi16g00018, Vitvi04g01670, Vitvi04g01671, Vitvi06g01689, Vitvi06g01690, Vitvi06g01691, Vitvi06g04147, Vitvi16g04020, Vitvi18g00132, Vitvi18g00133
2. acetaldehyde + H2O + NAD+ => acetate + NADH + 2 H+ (EC 1.2.1.3; RXN66-3)
   no enzyme is linked to this step in the database
3. coenzyme A + acetate + ATP <=> acetyl-CoA + diphosphate + AMP (EC 6.2.1.1; ACETATE--COA-LIGASE-RXN)
   enzyme: acetyl-CoA synthetase (AMP-forming), encoded by Vitvi17g00409, Vitvi05g00092, Vitvi06g01588, Vitvi14g01419

Genes (19): Vitvi18g00444, Vitvi07g04173, Vitvi18g01223, Vitvi18g01226, Vitvi02g00244, Vitvi16g00018, Vitvi04g01670, Vitvi04g01671, Vitvi06g01689, Vitvi06g01690, Vitvi06g01691, Vitvi06g04147, Vitvi16g04020, Vitvi18g00132, Vitvi18g00133, Vitvi17g00409, Vitvi05g00092, Vitvi06g01588, Vitvi14g01419

Identifier: PWY66-21
Pathway class: Ethanol Degradation
Evidence in the reference record: computational

Summary (from the reference record of this pathway):
Trees, unlike herbaceous and lower plants, seem to have constitutively high levels of alcohol dehydrogenase activity in their leaves. Ethanol, the substrate for this enzyme, has been detected in the xylem sap of poplar [PMID 16666209], and ethanol levels in the transpiration stream may rise after fermentation occurs in flooded roots. Trees may use alcohol dehydrogenase-dependent oxidative ethanol degradation to recover the carbon and energy that are invested in ethanol production [PMID 12231807]. There is good evidence for the existence of this pathway in poplar. First of all, when radiolabeled ethanol is applied to exised leaves, labeled acetate is produced [PMID 12231807]. This could be achieved using alcohol dehydrogenase (depicted in this pathway) or catalase as shown in ethanol degradation IV. Alcohol dehydrogenase activity can be detected in poplar leaves, stems, and roots [PMID 16665586, 16666209], indicating that this version of the pathway is likely to exist. In humans, this ethanol degradation pathway begins with conversion of ethanol to acetaldehyde by cytosolic alcohol dehydrogenase. The resulting acetaldehyde passes into the mitochondrial compartment where it is converted to acetate (by mitochondrial aldehyde dehydrogenase).. Plants have both cytosolic and mitochondrial aldehyde dehydrogenases [PMID 16656475] and it is not clear what subcellular movements of intermediate compounds occur in poplar. Experimental support for the last step in this pathway has also been obtained. Labeled TCA cycle intermediates can be identified during ethanol feeding experiments, which is consistent with the labeled acetate being converted to acetyl-CoA and then fed into primary metabolism [PMID 12231807]. Four distinct human ethanol degradation pathways have been described - three oxidative pathways and one nonoxidative pathway (see MetaCyc). The exact set of ethanol degradation mechanisms present in poplar trees have not yet been determined.
